Ubiquinone and other terpenoid-quinone biosynthesis in Paeniclostridium sordellii SSCC35109
Subsystem of AGORA2 Paeniclostridium sordellii SSCC35109, a genome-scale metabolic model of Paeniclostridium sordellii SSCC35109, version 2.01. It holds 11 reactions and 1 gene.
Reactions are grouped by the subsystem they have in other AGORA2 strains.

- 2-Octaprenyl-6-methoxyphenol + 2 ATP + 3 Water + Nicotinamide adenine dinucleotide → 2-Octaprenyl-6-methoxy-1,4-benzoquinol + 2 ADP + 3 proton + Nicotinamide adenine dinucleotide - reduced + 2 hydrogenphosphate in the cytoplasm. 2-octaprenyl-6-methoxyphenol hydroxylase (anaerobic) (EC 1.14.13.-), no gene assigned.
- 2-Octaprenyl-6-methoxy-1,4-benzoquinol + S-Adenosyl-L-methionine → 2-Octaprenyl-3-methyl-6-methoxy- 1,4-benzoquinol + S-Adenosyl-L-homocysteine + proton in the cytoplasm. 2-Octaprenyl-6-methoxy-benzoquinol methylase (EC 2.1.1.201), no gene assigned.
- 2-Octaprenyl-3-methyl-6-methoxy- 1,4-benzoquinol + 2 ATP + 3 Water + Nicotinamide adenine dinucleotide → 2-Octaprenyl-3-methyl-5-hydroxy-6-methoxy-1,4-benzoquinol + 2 ADP + 3 proton + Nicotinamide adenine dinucleotide - reduced + 2 hydrogenphosphate in the cytoplasm. 2-Octaprenyl-3-methyl-6-methoxy-1,4-benzoquinol hydroxylase (anaerobic) (EC 1.14.13.-), no gene assigned.
- 2-Octaprenyl-3-methyl-5-hydroxy-6-methoxy-1,4-benzoquinol + S-Adenosyl-L-methionine → S-Adenosyl-L-homocysteine + proton + Ubiquinol-8 in the cytoplasm. 3-Dimethylubiquinonol 3-methyltransferase (EC 2.1.1.64), no gene assigned.
- S-Adenosyl-L-homocysteine + proton + Menaquinone 7 → 2-Demethylmenaquinone 7 + S-Adenosyl-L-methionine in the cytoplasm. S-adenosylmethione:2-demthylmenaquinone methyltransferase (menaquinone 7), reversed (EC 2.1.1.163), no gene assigned.
- 2-Demethylmenaquinone 7 + Carbon dioxide + Nicotinamide adenine dinucleotide - reduced + Diphosphate → 1,4-Dihydroxy-2-naphthoate + all-trans-Heptaprenyl diphosphate + Nicotinamide adenine dinucleotide in the cytoplasm. 1,4-dihydroxy-2-naphthoate polyprenyltransferase (EC 2.5.1.74), no gene assigned.
- 1,4-Dihydroxy-2-naphthoate + proton + all-trans-Octaprenyl diphosphate → 2-Demethylmenaquinol 8 + Carbon dioxide + Diphosphate in the cytoplasm. 1,4-dihydroxy-2-naphthoate octaprenyltransferase (EC 2.5.1.74), no gene assigned.
- 2-Demethylmenaquinol 8 + S-Adenosyl-L-methionine → S-Adenosyl-L-homocysteine + proton + Menaquinol 8 in the cytoplasm. S-adenosylmethione:2-demthylmenaquinole methyltransferase (menaquinone 8) (EC 2.1.1.163), no gene assigned.
- S-Adenosyl-L-methionine + Demethylphylloquinone ⇌ S-Adenosyl-L-homocysteine + proton + phylloquinone in the cytoplasm. 2-heptaprenyl-1,4-naphthoquinone methyltransferase (EC 2.1.1.163) (EC 2.1.1.-), encoded by Paeniclostridium_sordellii_SSCC35109__.RAST.CDS.310.
- 2-Demethylmenaquinone 8 + S-Adenosyl-L-methionine → S-Adenosyl-L-homocysteine + proton + Menaquinone 8 in the cytoplasm. S-adenosylmethione:2-demthylmenaquinone methyltransferase (menaquinone 8), encoded by Paeniclostridium_sordellii_SSCC35109__.RAST.CDS.310.
- 2-Octaprenylphenol + 2 ATP + 3 Water + Nicotinamide adenine dinucleotide → 2-Octaprenyl-6-hydroxyphenol + 2 ADP + 3 proton + Nicotinamide adenine dinucleotide - reduced + 2 hydrogenphosphate in the cytoplasm. 2-Octaprenylphenol hydroxylase (anaerobic), no gene assigned.